Fatty Acid Metabolism in Ferrimonas kyonanensis DSM 18153
Subsystem of EMBL GEMs Ferrimonas kyonanensis DSM 18153, a genome-scale metabolic model of Ferrimonas kyonanensis DSM 18153. It holds 6 reactions and 5 genes.
The model file names no subsystems; reactions are grouped by the subsystem or pathway that their identifiers have in BiGG, VMH, KEGG or MetaCyc, so a group may be only a fragment of its pathway.

1. Palmitoyl CoA desaturase  n C160CoA   n C161CoA (DESAT16), EC 1.14.19.1
   H+ + NADPH + O2 + Palmitoyl-CoA (n-C16:0CoA) -> 2 H2O + Hexadecenoyl-CoA (n-C16:1CoA) + NADP+  (cytosol)
   Genes: WP_028112687.1

2. Stearoyl CoA desaturase  n C180CoA   n C181CoA (DESAT18), EC 1.14.19.1
   H+ + NADPH + O2 + Stearoyl-CoA (n-C18:0CoA) -> 2 H2O + NADP+ + Octadecenoyl-CoA (n-C18:1CoA)  (cytosol)
   Genes: WP_028112687.1

3. Fatty acid oxidation (tetradecanoate) (FAO1)
   ATP + 7 CoA + 6 FAD + 6 H2O + 6 NAD+ + Tetradecanoate (n-C14:0) -> 7 Acetyl-CoA + AMP + 6 FADH2 + 6 H+ + 6 NADH + Diphosphate  (cytosol)
   Genes: WP_028112385.1 and WP_028113181.1 and WP_028113182.1 and WP_028113376.1

4. Fatty acid oxidation (n-C16:0) (FAO2)
   ATP + 8 CoA + 7 FAD + 7 H2O + Hexadecanoate (n-C16:0) + 7 NAD+ -> 8 Acetyl-CoA + AMP + 7 FADH2 + 7 H+ + 7 NADH + Diphosphate  (cytosol)
   Genes: WP_028112385.1 and WP_028113181.1 and WP_028113182.1 and WP_028113376.1

5. Fatty acid oxidation (octadecanoate) (FAO3)
   ATP + 9 CoA + 8 FAD + 8 H2O + 8 NAD+ + Octadecanoate (n-C18:0) -> 9 Acetyl-CoA + AMP + 8 FADH2 + 8 H+ + 8 NADH + Diphosphate  (cytosol)
   Genes: WP_028112385.1 and WP_028113181.1 and WP_028113182.1 and WP_028113376.1

6. PLCD
   H2O + Phosphatidyl 1D myo inositol -> 1,2-Diacyl-sn-glycerol (dihexadecanoyl, n-C16:0) + H+ + 1D-myo-Inositol 1-phosphate  (cytosol)

Genes: WP_028112687.1, WP_028112385.1, WP_028113181.1, WP_028113182.1, WP_028113376.1